Benzoate degradation - Acidipropionibacterium virtanenii
KEGG pathway acij00362
Organism: Acidipropionibacterium virtanenii (Prokaryotes > Bacteria > Actinomycetota > Acidipropionibacterium)
Projected from a reference pathway through KEGG orthologs, so not all of it need apply to this organism.
Class: Metabolism > Xenobiotics biodegradation and metabolism

## Reactions
Cyclohexane-1-carboxylate => trans-4-Hydroxycyclohexanecarboxylate. Cyclohexane-1-carboxylate + 2 Reduced ferredoxin + Oxygen + 2 H+ <=> trans-4-Hydroxycyclohexanecarboxylate + 2 Oxidized ferredoxin + H2O (R13327, EC 1.14.15.40). Catalysed by 3-phenylpropionate/trans-cinnamate dioxygenase ferredoxin reductase component: andAa (JS278_00284), camA (JS278_00518).
3-Carboxy-cis,cis-muconate => 2-Carboxy-2,5-dihydro-5-oxofuran-2-acetate. 2-Carboxy-2,5-dihydro-5-oxofuran-2-acetate <=> 3-Carboxy-cis,cis-muconate (R03307, EC 5.5.1.2). Catalysed by 3-carboxy-cis,cis-muconate cycloisomerase: pcaB (JS278_02920).
